Ethylene biosynthesis and signaling

Organism: Triticum aestivum
Source: Plant Reactome R-TAE-5225808

Inferred computationally, by protein orthology, from the curated rice pathway; names of forms and residue numbers follow that pathway's proteins.

Parent pathway: Hormone signaling, transport, and metabolism
Sub-pathways:
- Ethylene biosynthesis from methionine
- Ethylene mediated signaling

Members (sub-pathways included) (27): LOC100146080, LOC123043014, LOC123046237, LOC123048309, LOC123050916, LOC123061198, LOC123064987, LOC123078269, LOC123082324, LOC123094397, LOC123099519, LOC123103933, LOC123103934, LOC123112162, LOC123112163, LOC123121702, LOC123121703, LOC123145026, LOC123145027, LOC123186873, LOC123189996, LOC543237, TraesCS3A02G106600, TraesCS3B02G228500, TraesCS3D02G108700, TraesCS6A02G247900, TraesCS6B02G276800